Organism: Flavobacterium beibuense. Proteins placed by automatic annotation (unreviewed entries).

Sub-pathway: (S)-malate from fumarate
Step 1 of 1: fumarate hydratase (EC 4.2.1.2). Genes: fumC (NU09_2318, A0A444W9V1)
  (S)-malate = fumarate + H2O [RHEA:12460]

Sub-pathway: oxaloacetate from (S)-malate (quinone route)
Step 1 of 1: malate dehydrogenase (quinone) (EC 1.1.5.4). Genes: mqo (NU09_2753, A0A444W870)
  (S)-malate + a quinone = a quinol + oxaloacetate [RHEA:46012]

Sub-pathway: isocitrate from oxaloacetate
Step 1 of 2: citrate synthase (unknown stereospecificity) (EC 2.3.3.16); citrate (Si)-synthase (EC 2.3.3.1). Genes: NU09_0155 (A0A444WI76)
  oxaloacetate + acetyl-CoA + H2O = citrate + CoA + H(+) [RHEA:16845]
Step 2 of 2: aconitate hydratase (EC 4.2.1.3). Genes: NU09_2605 (A0A444W740), NU09_0824 (A0A444WES8)
  citrate = D-threo-isocitrate [RHEA:10336]

Sub-pathway: succinate from succinyl-CoA (ligase route)
Step 1 of 1: succinate--CoA ligase (ADP-forming) (EC 6.2.1.5); succinate--CoA ligase (GDP-forming) (EC 6.2.1.4). Genes: sucC (NU09_1975, A0A444WAN4), sucD (NU09_0784, A0A444WH12)
  succinate + ATP + CoA = succinyl-CoA + ADP + phosphate [RHEA:17661]
  GTP + succinate + CoA = succinyl-CoA + GDP + phosphate [RHEA:22120]

Pathway: tricarboxylic acid cycle (carbohydrate metabolism) in Flavobacterium beibuense.
